One subsystem of EMBL GEMs Necropsobacter massiliensis FF6, a genome-scale metabolic model of Necropsobacter massiliensis FF6: 14 reactions and 17 genes.
The model file names no subsystems; reactions are grouped by the subsystem or pathway that their identifiers have in BiGG, VMH, KEGG or MetaCyc, so a group may be only a fragment of its pathway.

1. Aspartate kinase, EC 2.7.2.4
   L-Aspartate + ATP <-> 4-Phospho-L-aspartate + ADP  (cytosol)
   Genes: WP_040975910.1 or WP_040976611.1

2. Aspartate-semialdehyde dehydrogenase, EC 1.2.1.11
   L-Aspartate 4-semialdehyde + NADP+ + Phosphate <-> 4-Phospho-L-aspartate + H+ + NADPH  (cytosol)
   Genes: WP_032109335.1 or WP_040976511.1

3. L-allo-threonine dehydrogenase, EC 1.1.1.381
   L-Allo-threonine + NADP+ <-> L-2-Amino-3-oxobutanoate + H+ + NADPH  (cytosol)
   Genes: WP_040975667.1 or WP_082024904.1

4. Homoserine dehydrogenase (NADPH), EC 1.1.1.3
   L-Homoserine + NADP+ <-> L-Aspartate 4-semialdehyde + H+ + NADPH  (cytosol)
   Genes: WP_040976611.1

5. Dihydrodipicolinate synthase
   L-Aspartate 4-semialdehyde + Pyruvate -> 2,3-Dihydrodipicolinate + H+ + 2 H2O  (cytosol)
   Genes: WP_040975808.1 or WP_040976659.1

6. Dihydrodipicolinate reductase (NADPH), EC 1.3.1.26
   2,3-Dihydrodipicolinate + H+ + NADPH -> NADP+ + 2,3,4,5-Tetrahydrodipicolinate  (cytosol)
   Genes: WP_040976291.1

7. Tetrahydrodipicolinate succinylase, EC 2.3.1.117
   H2O + Succinyl-CoA + 2,3,4,5-Tetrahydrodipicolinate -> CoA + N-Succinyl-2-L-amino-6-oxoheptanedioate  (cytosol)
   Genes: WP_040976462.1

8. Succinyldiaminopimelate transaminase, EC 2.6.1.17
   2-Oxoglutarate + N-Succinyl-LL-2,6-diaminoheptanedioate <-> L-Glutamate + N-Succinyl-2-L-amino-6-oxoheptanedioate  (cytosol)
   Genes: WP_040975822.1

9. Homoserine kinase, EC 2.7.1.39
   ATP + L-Homoserine -> ADP + H+ + O-Phospho-L-homoserine  (cytosol)
   Genes: WP_040976610.1

10. Threonine synthase, EC 4.2.3.1
   H2O + O-Phospho-L-homoserine -> Phosphate + L-Threonine  (cytosol)
   Genes: WP_040976609.1

11. Phospho-L-threonine phosphatase (periplasmic), EC 3.1.3
   H2O + L-Threonine O-3-phosphate -> Phosphate + L-Threonine  (periplasm)
   Genes: WP_040976538.1

12. Succinyl-diaminopimelate desuccinylase, EC 3.5.1.18
   H2O + N-Succinyl-LL-2,6-diaminoheptanedioate -> LL-2,6-Diaminoheptanedioate + Succinate  (cytosol)
   Genes: WP_040976606.1

13. Diaminopimelate epimerase, EC 5.1.1.7
   LL-2,6-Diaminoheptanedioate <-> Meso-2,6-Diaminoheptanedioate  (cytosol)
   Genes: WP_040977009.1

14. Diaminopimelate decarboxylase, EC 4.1.1.20
   Meso-2,6-Diaminoheptanedioate + H+ -> CO2 + L-Lysine  (cytosol)
   Genes: WP_040976670.1

Genes: WP_032109335.1, WP_040976511.1, WP_040975910.1, WP_040976611.1, WP_040975667.1, WP_082024904.1, WP_040976670.1, WP_040977009.1, WP_040976291.1, WP_040975808.1, WP_040976659.1, WP_040976610.1, WP_040976538.1, WP_040976606.1, WP_040975822.1, WP_040976462.1, WP_040976609.1

Subsystem: Threonine and Lysine Metabolism